Pathway: Butanoate metabolism - Vagococcus fluvialis
KEGG pathway vfv00650
Organism: Vagococcus fluvialis (Prokaryotes > Bacteria > Bacilli > Vagococcus)
Genes are placed on KEGG's reference pathway by orthology. The organism may not use every step.
Class: Metabolism > Carbohydrate metabolism

Reactions
Acetyl-CoA <=> Acetoacetyl-CoA. 2 Acetyl-CoA <=> CoA + Acetoacetyl-CoA (R00238, EC 2.3.1.9). Catalysed by acetyl-CoA C-acetyltransferase: K5K99_00350, K5K99_01480, K5K99_01685, K5K99_07320.
Acetoacetyl-CoA + Acetyl-CoA => (S)-3-Hydroxy-3-methylglutaryl-CoA. (S)-3-Hydroxy-3-methylglutaryl-CoA + CoA <=> Acetyl-CoA + H2O + Acetoacetyl-CoA (R01978, EC 2.3.3.10). Catalysed by hydroxymethylglutaryl-CoA synthase: K5K99_07465.
Acetoacetyl-CoA <=> Acetoacetate. Acetoacetyl-CoA + Acetate <=> Acetoacetate + Acetyl-CoA (R01359, EC 2.8.3.8). Catalysed by acetate CoA/acetoacetate CoA-transferase alpha subunit: K5K99_01670; acetate CoA/acetoacetate CoA-transferase beta subunit: K5K99_01665.
Pyruvate => Acetyl-CoA. Acetyl-CoA + Formate <=> CoA + Pyruvate (R00212, EC 2.3.1.54). Catalysed by formate C-acetyltransferase: pflB (K5K99_09200).
Pyruvate => Acetyl-CoA. 2 Reduced ferredoxin + Acetyl-CoA + CO2 + 2 H+ <=> 2 Oxidized ferredoxin + Pyruvate + CoA (R01196, EC 1.2.7.1). Catalysed by pyruvate-ferredoxin/flavodoxin oxidoreductase: nifJ (K5K99_07230), nifJ (K5K99_12320).
Butanal => Butanoyl-CoA. Butanal + CoA + NAD+ <=> Butanoyl-CoA + NADH + H+ (R01172, EC 1.2.1.10). Catalysed by acetaldehyde dehydrogenase / alcohol dehydrogenase: adhE (K5K99_00690).
Butanoyl-CoA <=> Butanoylphosphate. Butanoyl-CoA + Orthophosphate <=> CoA + Butanoylphosphate (R01174, EC 2.3.1.19). Catalysed by phosphate butyryltransferase: K5K99_09825, K5K99_11305.
Butanoyl-CoA => Crotonoyl-CoA. Butanoyl-CoA + FAD <=> FADH2 + Crotonoyl-CoA (R01175, EC 1.3.8.1). Catalysed by butyryl-CoA dehydrogenase: K5K99_07325.
Crotonoyl-CoA => Butanoyl-CoA. Butanoyl-CoA + NAD+ <=> Crotonoyl-CoA + NADH + H+ (R01171, EC 1.3.1.44). Catalysed by enoyl-[acyl-carrier protein] reductase / trans-2-enoyl-CoA reductase (NAD+): K5K99_00370.
Butanoyl-CoA <=> Butanoic acid. Butanoyl-CoA + Acetate <=> Butanoic acid + Acetyl-CoA (R01179, EC 2.8.3.8). Catalysed by acetate CoA/acetoacetate CoA-transferase alpha subunit: K5K99_01670; acetate CoA/acetoacetate CoA-transferase beta subunit: K5K99_01665.
Butanoic acid <=> Butanoylphosphate. ATP + Butanoic acid <=> ADP + Butanoylphosphate (R01688, EC 2.7.2.7). Catalysed by butyrate kinase: buk (K5K99_09820), buk (K5K99_11300).
Crotonoyl-CoA <=> (S)-3-Hydroxybutanoyl-CoA. (S)-3-Hydroxybutanoyl-CoA <=> Crotonoyl-CoA + H2O (R03026, EC 4.2.1.150). Catalysed by short-chain-enoyl-CoA hydratase: K5K99_01470, K5K99_01675, K5K99_07335.
(S)-3-Hydroxybutanoyl-CoA <=> Acetoacetyl-CoA. (S)-3-Hydroxybutanoyl-CoA + NADP+ <=> Acetoacetyl-CoA + NADPH + H+ (R01976, EC 1.1.1.157). Catalysed by 3-hydroxybutyryl-CoA dehydrogenase: K5K99_01475, K5K99_01680, K5K99_07330.
